Organism: Companilactobacillus kimchiensis. Proteins placed by automatic annotation (unreviewed entries).

Sub-pathway: chorismate from D-erythrose 4-phosphate and phosphoenolpyruvate
Step 6 of 7: 3-phosphoshikimate 1-carboxyvinyltransferase (EC 2.5.1.19). Genes: aroA (IV57_GL001828, A0A0R2LF22)
  3-phosphoshikimate + phosphoenolpyruvate = 5-O-(1-carboxyvinyl)-3-phosphoshikimate + phosphate [RHEA:21256]

Pathway: chorismate biosynthesis (metabolic intermediate biosynthesis) in Companilactobacillus kimchiensis.
